# Multi-process regulation > SnRK1-kinase regulatory system > SnRK1 protein kinase complex

Organism: Spirodela polyrhiza
Source: MapMan bin assignment (MapMan store resource 545)

Multi-process regulation > SnRK1-kinase regulatory system > SnRK1 protein kinase complex > catalytic subunit alpha (2):
- spipo1g0092900
- spipo17g0019400

Multi-process regulation > SnRK1-kinase regulatory system > SnRK1 protein kinase complex > regulatory subunit beta (4):
- spipo9g0019600
- spipo3g0100900
- spipo17g0040500
- spipo1g0025900

Multi-process regulation > SnRK1-kinase regulatory system > SnRK1 protein kinase complex > regulatory subunit gamma (2):
- spipo14g0008800
- spipo4g0052200

Multi-process regulation > SnRK1-kinase regulatory system > SnRK1 protein kinase complex > regulatory subunit betagamma (2):
spipo3g0039700, spipo6g0000500

Identifier: 27.3.1
Parent bin: Multi-process regulation > SnRK1-kinase regulatory system
Child terms with annotated genes: Multi-process regulation > SnRK1-kinase regulatory system > SnRK1 protein kinase complex > catalytic subunit alpha (2); Multi-process regulation > SnRK1-kinase regulatory system > SnRK1 protein kinase complex > regulatory subunit beta (4); Multi-process regulation > SnRK1-kinase regulatory system > SnRK1 protein kinase complex > regulatory subunit gamma (2); Multi-process regulation > SnRK1-kinase regulatory system > SnRK1 protein kinase complex > regulatory subunit betagamma (2)
